7,8-dihydroneopterin triphosphate biosynthesis in Nicoletella semolina

Class: Cofactor biosynthesis. Proteins placed by automatic annotation (unreviewed entries).

Sub-pathway: 7,8-dihydroneopterin triphosphate from GTP
Step 1 of 1: GTP cyclohydrolase I (EC 3.5.4.16). Genes: folE (EV693_11911, A0A4R2N499)
  GTP + H2O = 7,8-dihydroneopterin 3'-triphosphate + formate + H(+) [RHEA:17473]
